Organism: Dyella tabacisoli. Proteins placed by automatic annotation (unreviewed entries).

Sub-pathway: L-kynurenine from L-tryptophan
Step 1 of 2: tryptophan 2,3-dioxygenase (EC 1.13.11.11). Genes: kynA (DVJ77_09460, A0A369UML2)
  L-tryptophan + O2 = N-formyl-L-kynurenine [RHEA:24536]

Pathway: L-tryptophan degradation via kynurenine pathway (amino-acid degradation) in Dyella tabacisoli.
